# Acarbose and validamycin biosynthesis - Acidihalobacter ferrooxydans
KEGG pathway afy00525
Organism: Acidihalobacter ferrooxydans (Prokaryotes > Bacteria > other Gammaproteobacteria > Acidihalobacter)
The steps and any description are KEGG's general ones. This genome's genes are matched to them by orthology.
Class: Metabolism > Biosynthesis of other secondary metabolites

[Reactions]
D-Glucose 1-phosphate => dTDP-glucose. dTTP + D-Glucose 1-phosphate <=> Diphosphate + dTDP-glucose (R02328, EC 2.7.7.24). Catalysed by glucose-1-phosphate thymidylyltransferase: BW247_07230.
dTDP-glucose => dTDP-4-oxo-6-deoxy-D-glucose. dTDP-glucose <=> dTDP-4-oxo-6-deoxy-D-glucose + H2O (R06513, EC 4.2.1.46). Catalysed by dTDP-glucose 4,6-dehydratase: BW247_07245.

[Compounds on the reference map, across all species]
D-Glucose 1-phosphate; dTDP-glucose; dTDP-4-amino-4,6-dideoxy-D-glucose; Acarbose; dTDP-4-oxo-6-deoxy-D-glucose; Validamycin A; 2-epi-5-epi-Valiolone; 2-epi-5-epi-Valiolone 7-phosphate; 5-epi-Valiolone 7-phosphate; 5-epi-Valiolone; 2-Keto-5-epi-valiolone; Valienone; Valienone 7-phosphate; Salbostatin; Cetoniacytone A; Validoxylamine A; alpha-D-Sedoheptulopyranose 7-phosphate; Acarbose 7IV-phosphate; 5-epi-Valiolol 7-phosphate; 1-epi-Valienol 7-phosphate; 1,7-Diphospho-1-epi-valienol; NDP-1-epi-valienol 7-phosphate; dTDP-acarviose-7-phosphate; 1-epi-Valienol 1-phosphate; NDP-1-epi-valienol; Salbostatin 6'-phosphate; Validamine 7-phosphate; Validone 7-phosphate; Validoxylamine A 7'-phosphate; 2-Amino-5-epi-valiolone; 2-Aminovalienone; Cetoniacytone B; Validamycin B; Valienol 1-phosphate; GDP-valienol; Valienol 7-phosphate

[Related pathways]
Pentose phosphate pathway; Amino sugar and nucleotide sugar metabolism
